Organism: Eucalyptus grandis
Source: MapMan bin assignment (PLAZA 5.0)

Genes assigned to this bin (1):
- LOC104422232 (U2 small nuclear ribonucleoprotein A')

MapMan bin: RNA processing > pre-mRNA splicing > U2-type-intron-specific major spliceosome > U2 small nuclear ribonucleoprotein particle (snRNP) > protein factor (U2A)
Identifier: 16.2.1.2.1
Parent bin: RNA processing > pre-mRNA splicing > U2-type-intron-specific major spliceosome > U2 small nuclear ribonucleoprotein particle (snRNP)
